L-tryptophan biosynthesis in Vibrio viridaestus

Class: Amino-acid biosynthesis. Proteins placed by automatic annotation (unreviewed entries).

Sub-pathway: L-tryptophan from chorismate
Step 1 of 5: anthranilate synthase (EC 4.1.3.27). Genes: EES38_09035 (A0A3N9U1J9)
  chorismate + L-glutamine = anthranilate + pyruvate + L-glutamate + H(+) [RHEA:21732]
Step 2 of 5: anthranilate phosphoribosyltransferase (EC 2.4.2.18). Genes: trpD (EES38_09025, A0A3N9TH73)
  N-(5-phospho-beta-D-ribosyl)anthranilate + diphosphate = 5-phospho-alpha-D-ribose 1-diphosphate + anthranilate [RHEA:11768]
Step 4 of 5: indole-3-glycerol-phosphate synthase (EC 4.1.1.48); phosphoribosylanthranilate isomerase (EC 5.3.1.24). Genes: trpF (EES38_09020, A0A3N9TGS2)
  1-(2-carboxyphenylamino)-1-deoxy-D-ribulose 5-phosphate + H(+) = (1S,2R)-1-C-(indol-3-yl)glycerol 3-phosphate + CO2 + H2O [RHEA:23476]
  N-(5-phospho-beta-D-ribosyl)anthranilate = 1-(2-carboxyphenylamino)-1-deoxy-D-ribulose 5-phosphate [RHEA:21540]
Step 5 of 5: tryptophan synthase (EC 4.2.1.20). Genes: trpA (EES38_09010, A0A3N9TGH7), trpB (EES38_09015, A0A3N9TGI0)
  (1S,2R)-1-C-(indol-3-yl)glycerol 3-phosphate + L-serine = D-glyceraldehyde 3-phosphate + L-tryptophan + H2O [RHEA:10532]
